# Nitrogen metabolism - Kutzneria sp. CA-103260
KEGG pathway kut00910
Organism: Kutzneria sp. CA-103260 (Prokaryotes > Bacteria > Actinomycetota > Kutzneria)
Derived from the reference map by orthology, which does not show that the pathway is active here.
Class: Metabolism > Energy metabolism

## Assimilatory nitrate reduction, nitrate => ammonia (module M00531, partly present)
1) Nitrate <=> Nitrite. Nitrite + Acceptor + H2O <=> Nitrate + Reduced acceptor (R00798, EC 1.7.99.-). Catalysed by assimilatory nitrate reductase electron transfer subunit: nasC (JJ691_56540); assimilatory nitrate reductase catalytic subunit: nasA (JJ691_56530).
2) Nitrite => Ammonia. Ammonia + 3 NAD+ + 2 H2O <=> Nitrite + 3 NADH + 3 H+ (R00787, EC 1.7.1.15). Catalysed by nitrite reductase (NADH) large subunit: nasB (JJ691_67690); nitrite reductase (NADH) small subunit: JJ691_67680.

## Further reactions
  Ammonia => L-Glutamine. ATP + L-Glutamate + Ammonia <=> ADP + Orthophosphate + L-Glutamine (R00253, EC 6.3.1.2). Catalysed by glutamine synthetase: JJ691_54080, JJ691_58470, JJ691_59350, glnA (JJ691_66880), glnA2 (JJ691_67010).
  L-Glutamate <=> Ammonia. L-Glutamate + NAD+ + H2O <=> 2-Oxoglutarate + Ammonia + NADH + H+ (R00243, EC 1.4.1.2, 1.4.1.3). Catalysed by glutamate dehydrogenase (NAD(P)+): JJ691_03670, JJ691_66450, JJ691_92220; glutamate dehydrogenase: JJ691_58830.
  L-Glutamate <=> Ammonia. L-Glutamate + NADP+ + H2O <=> 2-Oxoglutarate + Ammonia + NADPH + H+ (R00248, EC 1.4.1.13, 1.4.1.3). Catalysed by glutamate dehydrogenase (NAD(P)+): JJ691_03670, JJ691_66450, JJ691_92220; glutamate synthase (NADPH) large chain: gltB_1 (JJ691_09510), gltB_2 (JJ691_95740); glutamate synthase (NADPH) small chain: gltD_1 (JJ691_09500), gltD_2 (JJ691_95750).
  L-Glutamine => L-Glutamate. 2 L-Glutamate + NADP+ <=> L-Glutamine + 2-Oxoglutarate + NADPH + H+ (R00114, EC 1.4.1.13). Catalysed by glutamate synthase (NADPH) large chain: gltB_1, gltB_2; glutamate synthase (NADPH) small chain: gltD_1, gltD_2.
  CO2 => HCO3-. HCO3- + H+ <=> CO2 + H2O (R10092, EC 4.2.1.1). Catalysed by carbonic anhydrase: cynT_1 (JJ691_34510), cynT_2 (JJ691_74040), JJ691_93170, JJ691_95970.
  HCO3- + Cyanate => Carbamate. Cyanate + H+ + HCO3- <=> CO2 + Carbamate (R03546, EC 4.2.1.104). Catalysed by cyanate lyase: cynS (JJ691_02710).
  2-Nitropropane => Nitrite. Ethylnitronate + Oxygen + Reduced FMN <=> Acetaldehyde + Nitrite + FMN + H2O (R00025, EC 1.13.12.16). Catalysed by nitronate monooxygenase: JJ691_57640.
  Nitrile => Ammonia. Nitrile + 2 H2O <=> Carboxylate + Ammonia (R00540, EC 3.5.5.1). Catalysed by nitrilase: JJ691_02330, JJ691_09660, JJ691_24980, JJ691_96480.

## Other genes on the map
  JJ691_56550: NarK/NasA family nitrate transporter [K02575]
